One subsystem of EMBL GEMs Pedobacter psychrophilus CCM 8644, a genome-scale metabolic model of Pedobacter psychrophilus CCM 8644: 18 reactions and 20 genes.
The model file names no subsystems; reactions are grouped by the subsystem or pathway that their identifiers have in BiGG, VMH, KEGG or MetaCyc, so a group may be only a fragment of its pathway.

1. 3-deoxy-D-arabino-heptulosonate 7-phosphate synthetase, EC 2.5.1.54
   D-Erythrose 4-phosphate + H2O + Phosphoenolpyruvate => 2-Dehydro-3-deoxy-D-arabino-heptonate 7-phosphate + Phosphate  (cytosol)
   Genes: WP_068823550.1

2. 3-dehydroquinate synthase, EC 4.2.3.4
   2-Dehydro-3-deoxy-D-arabino-heptonate 7-phosphate => 3-Dehydroquinate + Phosphate  (cytosol)
   Genes: WP_068823548.1

3. 3-dehydroquinate dehydratase, irreversible, EC 4.2.1.10
   3-Dehydroquinate => 3-Dehydroshikimate + H2O  (cytosol)
   Genes: WP_068822218.1

4. Shikimate dehydrogenase, EC 1.1.1.282
   3-Dehydroshikimate + H+ + NADPH <=> NADP+ + Shikimate  (cytosol)
   Genes: WP_068823074.1

5. Shikimate kinase, EC 2.7.1.71
   ATP + Shikimate => ADP + H+ + Shikimate 5-phosphate  (cytosol)
   Genes: WP_082911366.1

6. 3-phosphoshikimate 1-carboxyvinyltransferase, EC 2.5.1.19
   Phosphoenolpyruvate + Shikimate 5-phosphate <=> 5-O-(1-Carboxyvinyl)-3-phosphoshikimate + Phosphate  (cytosol)
   Genes: WP_068823551.1

7. Chorismate synthase, EC 4.2.3.5
   5-O-(1-Carboxyvinyl)-3-phosphoshikimate => Chorismate + Phosphate  (cytosol)
   Genes: WP_068823552.1

8. Anthranilate synthase, EC 4.1.3.27
   Chorismate + L-Glutamine => Anthranilate + L-Glutamate + H+ + Pyruvate  (cytosol)
   Genes: WP_068822498.1 or WP_068822578.1 or (WP_068822578.1 and WP_068822579.1)

9. Anthranilate phosphoribosyltransferase, EC 2.4.2.18
   Anthranilate + 5-Phospho-alpha-D-ribose 1-diphosphate => Diphosphate + N-(5-Phospho-D-ribosyl)anthranilate  (cytosol)
   Genes: WP_068822498.1 or WP_068822578.1

10. Phosphoribosylanthranilate isomerase (irreversible), EC 5.3.1.24
   N-(5-Phospho-D-ribosyl)anthranilate => 1-(2-Carboxyphenylamino)-1-deoxy-D-ribulose 5-phosphate  (cytosol)
   Genes: WP_068822499.1 or WP_068823279.1

11. Indole-3-glycerol-phosphate synthase, EC 4.1.1.48
   1-(2-Carboxyphenylamino)-1-deoxy-D-ribulose 5-phosphate + H+ => C'-(3-Indolyl)-glycerol 3-phosphate + CO2 + H2O  (cytosol)
   Genes: WP_068822580.1

12. Tryptophan synthase (indoleglycerol phosphate), EC 4.2.1.20
   C'-(3-Indolyl)-glycerol 3-phosphate + L-Serine => Glyceraldehyde 3-phosphate + H2O + L-Tryptophan  (cytosol)
   Genes: WP_068822501.1

13. Tryptophan synthase (indoleglycerol phosphate), EC 4.2.1.20
   C'-(3-Indolyl)-glycerol 3-phosphate => Glyceraldehyde 3-phosphate + Indole  (cytosol)
   Genes: WP_068822501.1

14. Tryptophan synthase (indole), EC 4.2.1.20
   Indole + L-Serine => H2O + L-Tryptophan  (cytosol)
   Genes: WP_068822500.1

15. Phenylalanine transaminase, EC 2.6.1.9
   2-Oxoglutarate + L-Phenylalanine <=> L-Glutamate + Phenylpyruvate  (cytosol)
   Genes: WP_068820860.1 or WP_068821654.1 or WP_068821865.1 or WP_068822543.1

16. Tyrosine transaminase, EC 2.6.1.1, 2.6.1.5, 2.6.1.57
   2-Oxoglutarate + L-Tyrosine <=> 3-(4-Hydroxyphenyl)pyruvate + L-Glutamate  (cytosol)
   Genes: WP_068820860.1 or WP_068821865.1 or WP_068822543.1

17. Chorismate mutase, EC 5.4.99.5
   Chorismate => Prephenate  (cytosol)
   Genes: WP_068823549.1 or WP_068823550.1

18. Prephenate dehydratase, EC 4.2.1.91
   H+ + Prephenate => CO2 + H2O + Phenylpyruvate  (cytosol)
   Genes: WP_068823549.1

Subsystem: Tyrosine, Tryptophan, and Phenylalanine Metabolism